Lipopolysaccharide biosynthesis in Photobacterium phosphoreum
Subsystem of Photobacterium_phosphoreum_S22_bc18_testmultiplegenomes (TheMEMOLab/SalmonMicrobialGenomeAtlas_SMGA), a genome-scale metabolic model of Photobacterium phosphoreum. It holds 30 reactions and 15 genes.

- D-Arabinose 5-phosphate + H2O + Phosphoenolpyruvate ⇌ 3-Deoxy-D-manno-octulosonate 8-phosphate + phosphate in the cytosol. 3-deoxy-D-manno-octulosonic-acid 8-phosphate synthease, reversible, encoded by Photobacterium_phosphoreum_S22_bc18__testmultiplegenomes.RAST.CDS.1926 or Photobacterium_phosphoreum_S22_bc18__testmultiplegenomes.RAST.CDS.1838.
- H2O + 3-Deoxy-D-manno-octulosonate 8-phosphate → 3-Deoxy-D-manno-2-octulosonate + phosphate in the cytosol. 3-deoxy-manno-octulosonate-8-phosphatase (EC 3.1.3.45), no gene assigned.
- CTP + 3-Deoxy-D-manno-2-octulosonate → CMP-3-deoxy-D-manno-octulosonate + Diphosphate in the cytosol. 3-deoxy-manno-octulosonate cytidylyltransferase (EC 2.7.7.38), encoded by Photobacterium_phosphoreum_S22_bc18__testmultiplegenomes.RAST.CDS.657.
- CMP-3-deoxy-D-manno-octulosonate + KDO-lipid IV(A) ⇌ CMP + H+ + KDO(2)-lipid IV(A) in the cytosol. 3-deoxy-D-manno-octulosonic acid transferase, encoded by Photobacterium_phosphoreum_S22_bc18__testmultiplegenomes.RAST.CDS.2432.
- Dodecanoyl-ACP (n-C12:0ACP) + KDO(2)-lipid IV(A) → acyl carrier protein + KDO(2)-lipid IV(A) with laurate in the cytosol. Endotoxin Synthesis (lauroyl transferase) (EC 2.3.1.241), encoded by Photobacterium_phosphoreum_S22_bc18__testmultiplegenomes.RAST.CDS.845.
- KDO(2)-lipid IV(A) with laurate + Myristoyl-ACP (n-C14:0ACP) → acyl carrier protein + KDO(2)-lipid (A) in the cytosol. Endotoxin Synthesis (myristoyl transferase) (EC 2.3.1.243), encoded by Photobacterium_phosphoreum_S22_bc18__testmultiplegenomes.RAST.CDS.2420.
- ADP-L-glycero-D-manno-heptose + KDO(2)-lipid (A) → ADP + H+ + heptosyl-kdo2-lipidA in the cytosol. heptosyltransferase I (LPS core synthesis) (EC 2.4), encoded by Photobacterium_phosphoreum_S22_bc18__testmultiplegenomes.RAST.CDS.2434.
- ADP-L-glycero-D-manno-heptose + heptosyl-kdo2-lipidA → ADP + H+ + heptosyl-heptosyl-kdo2-lipidA in the cytosol. heptosyltransferase II (LPS core synthesis) (EC 2), no gene assigned.
- ATP + heptosyl-heptosyl-kdo2-lipidA → ADP + H+ + phospho-heptosyl-heptosyl-kdo2-lipidA in the cytosol. LPS heptose kinase I (LPS core synthesis), no gene assigned.
- ADP-L-glycero-D-manno-heptose + phospho-heptosyl-heptosyl-kdo2-lipidA → ADP + H+ + heptosyl-phospho-heptosyl-heptosyl-kdo2-lipidA in the cytosol. heptosyltransferase III (LPS core synthesis), no gene assigned.
- ATP + heptosyl-phospho-heptosyl-heptosyl-kdo2-lipidA → ADP + H+ + phospho-heptosyl-phospho-heptosyl-heptosyl-kdo2-lipidA in the cytosol. LPS heptose kinase II (LPS core synthesis), no gene assigned.
- CMP-3-deoxy-D-manno-octulosonate + phospho-heptosyl-phospho-heptosyl-heptosyl-kdo2-lipidA → CMP + H+ + kdo-phospho-heptosyl-phospho-heptosyl-heptosyl-kdo2-lipidA in the cytosol. 3-deoxy-D-manno-octulosonic acid transferase III (LPS core biosynthesis), no gene assigned.
- dTDP-L-rhamnose + kdo-phospho-heptosyl-phospho-heptosyl-heptosyl-kdo2-lipidA → dTDP + H+ + inner core oligosaccharide lipid A (E coli) in the cytosol. rhamnosyltransferase I (LPS core biosynthesis), no gene assigned.
- inner core oligosaccharide lipid A (E coli) + UDPglucose → glucosyl-inner core oligosaccharide lipid A + H+ + UDP in the cytosol. glucosyltransferase I (LPS core synthesis), no gene assigned.
- glucosyl-inner core oligosaccharide lipid A + UDPglucose → galactosyl-glucosyl-inner core oligosaccharide lipid A + H+ + UDP in the cytosol. galactosyltransferase I (LPS core synthesis), no gene assigned.
- galactosyl-glucosyl-inner core oligosaccharide lipid A + UDPglucose → glucosyl-galactosyl-glucosyl-inner core oligosaccharide lipid A + H+ + UDP in the cytosol. glucosyltransferase II (LPS core synthesis), no gene assigned.
- glucosyl-galactosyl-glucosyl-inner core oligosaccharide lipid A + UDPglucose → glucosyl-glucosyl-galactosyl-glucosyl-inner core oligosaccharide lipid A + H+ + UDP in the cytosol. glucosyltransferase III (LPS core synthesis), no gene assigned.
- ADP-L-glycero-D-manno-heptose + glucosyl-glucosyl-galactosyl-glucosyl-inner core oligosaccharide lipid A → ADP + core oligosaccharide lipid A + H+ in the cytosol. heptosyltransferase IV (LPS core synthesis) (EC 2.4.1.56), no gene assigned.
- CMP-3-deoxy-D-manno-octulosonate + 2,3,23-Tetrakis(beta-hydroxymyristoyl)-D-glucosaminyl-1,6-beta-D-glucosamine 1,4-bisphosphate → CMP + H+ + KDO-lipid IV(A) in the cytosol. 3-deoxy-D-manno-octulosonic acid transferase (EC 2.4.99.12), encoded by Photobacterium_phosphoreum_S22_bc18__testmultiplegenomes.RAST.CDS.2432.
- Sedoheptulose 7-phosphate ⇌ D-Glycero-D-manno-heptose 7-phosphate in the cytosol. sedoheptulose 7-phosphate isomerase (reversible), encoded by Photobacterium_phosphoreum_S22_bc18__testmultiplegenomes.RAST.CDS.1975.
- ATP + D-Glycero-D-manno-heptose 7-phosphate → ADP + D-Glycero-D-manno-heptose 1,7-bisphosphate + H+ in the cytosol. D-glycero-D-manno-heptose 7-phosphate kinase, encoded by Photobacterium_phosphoreum_S22_bc18__testmultiplegenomes.RAST.CDS.2970 or Photobacterium_phosphoreum_S22_bc18__testmultiplegenomes.RAST.CDS.2970.
- D-Glycero-D-manno-heptose 1,7-bisphosphate + H2O → D-Glycero-D-manno-heptose 1-phosphate + phosphate in the cytosol. D-glycero-D-manno-heptose 1,7-bisphosphate phosphatase, encoded by Photobacterium_phosphoreum_S22_bc18__testmultiplegenomes.RAST.CDS.1988.
- ATP + D-Glycero-D-manno-heptose 1-phosphate + H+ → ADP-D-glycero-D-manno-heptose + Diphosphate in the cytosol. D-glycero-D-manno-hepose 1-phosphate adenyltransferase (EC 2.7.7.70), encoded by Photobacterium_phosphoreum_S22_bc18__testmultiplegenomes.RAST.CDS.2970 or Photobacterium_phosphoreum_S22_bc18__testmultiplegenomes.RAST.CDS.2970.
- ADP-D-glycero-D-manno-heptose → ADP-L-glycero-D-manno-heptose in the cytosol. ADP-D-glycero-D-manno-heptose epimerase (EC 5.1.3.20), no gene assigned.
- dTDP-4-dehydro-6-deoxy-L-mannose(2-) + H+ + NADPH ⇌ dTDP-L-rhamnose + NADP+ in the cytosol. dTDP-4-dehydrorhamnose reductase, reversible, no gene assigned.
- H2O + UDP-3-O-(3-hydroxytetradecanoyl)-N-acetylglucosamine → Acetate + UDP-3-O-(3-hydroxytetradecanoyl)-D-glucosamine in the cytosol. UDP-3-O-acetylglucosamine deacetylase (EC 3.5.1.108), encoded by Photobacterium_phosphoreum_S22_bc18__testmultiplegenomes.RAST.CDS.2217.
- (R)-3-Hydroxytetradecanoyl-[acyl-carrier protein] + UDP-3-O-(3-hydroxytetradecanoyl)-D-glucosamine → acyl carrier protein + H+ + UDP-2,3-bis(3-hydroxytetradecanoyl)glucosamine in the cytosol. UDP-3-O-(3-hydroxymyristoyl)glucosamine acyltransferase (EC 2.3.1.191), encoded by Photobacterium_phosphoreum_S22_bc18__testmultiplegenomes.RAST.CDS.2004.
- 2,3-Bis(3-hydroxytetradecanoyl)-beta-D-glucosaminyl 1-phosphate + UDP-2,3-bis(3-hydroxytetradecanoyl)glucosamine → H+ + Lipid A Disaccharide + UDP in the cytosol. Lipid A disaccaride synthase (EC 2.4.1.182), encoded by Photobacterium_phosphoreum_S22_bc18__testmultiplegenomes.RAST.CDS.2001.
- ATP + Lipid A Disaccharide → ADP + H+ + 2,3,23-Tetrakis(beta-hydroxymyristoyl)-D-glucosaminyl-1,6-beta-D-glucosamine 1,4-bisphosphate in the cytosol. Tetraacyldisaccharide 4kinase (EC 2.7.1.130), encoded by Photobacterium_phosphoreum_S22_bc18__testmultiplegenomes.RAST.CDS.655.
- H2O + UDP-2,3-bis(3-hydroxytetradecanoyl)glucosamine → 2 H+ + 2,3-Bis(3-hydroxytetradecanoyl)-beta-D-glucosaminyl 1-phosphate + UMP in the cytosol. UDP-sugar hydrolase (EC 3.6.1.54), encoded by Photobacterium_phosphoreum_S22_bc18__testmultiplegenomes.RAST.CDS.486.

Genes: Photobacterium_phosphoreum_S22_bc18__testmultiplegenomes.RAST.CDS.2432, Photobacterium_phosphoreum_S22_bc18__testmultiplegenomes.RAST.CDS.845, Photobacterium_phosphoreum_S22_bc18__testmultiplegenomes.RAST.CDS.2420, Photobacterium_phosphoreum_S22_bc18__testmultiplegenomes.RAST.CDS.2970, Photobacterium_phosphoreum_S22_bc18__testmultiplegenomes.RAST.CDS.1988, Photobacterium_phosphoreum_S22_bc18__testmultiplegenomes.RAST.CDS.2434, Photobacterium_phosphoreum_S22_bc18__testmultiplegenomes.RAST.CDS.657, Photobacterium_phosphoreum_S22_bc18__testmultiplegenomes.RAST.CDS.1926, Photobacterium_phosphoreum_S22_bc18__testmultiplegenomes.RAST.CDS.1838, Photobacterium_phosphoreum_S22_bc18__testmultiplegenomes.RAST.CDS.2001, Photobacterium_phosphoreum_S22_bc18__testmultiplegenomes.RAST.CDS.1975, Photobacterium_phosphoreum_S22_bc18__testmultiplegenomes.RAST.CDS.655, Photobacterium_phosphoreum_S22_bc18__testmultiplegenomes.RAST.CDS.2004, Photobacterium_phosphoreum_S22_bc18__testmultiplegenomes.RAST.CDS.2217, Photobacterium_phosphoreum_S22_bc18__testmultiplegenomes.RAST.CDS.486